Regulon: PEQU_15147 targets
Species: Phalaenopsis equestris
Database: PlantRegMap

Genes with the motif in their promoter (112):
PEQU_00056, PEQU_00152, PEQU_00381, PEQU_00494, PEQU_01234, PEQU_01264, PEQU_01394, PEQU_01413, PEQU_01805, PEQU_02012, PEQU_02019, PEQU_02342, PEQU_02496, PEQU_02519, PEQU_02754, PEQU_02798, PEQU_03066, PEQU_03234, PEQU_03383, PEQU_03850, PEQU_03876, PEQU_04902, PEQU_04903, PEQU_04909, PEQU_05035,
PEQU_05122, PEQU_05126, PEQU_05291, PEQU_05598, PEQU_05826, PEQU_06580, PEQU_06851, PEQU_07029, PEQU_07078, PEQU_07437, PEQU_07439, PEQU_08275, PEQU_08281, PEQU_08722, PEQU_09719, PEQU_10242, PEQU_10451, PEQU_10574, PEQU_10912, PEQU_11080, PEQU_11150, PEQU_11185, PEQU_11288, PEQU_11359, PEQU_12026,
PEQU_12408, PEQU_12680, PEQU_13410, PEQU_14303, PEQU_14425, PEQU_14567, PEQU_15941, PEQU_16120, PEQU_16361, PEQU_16387, PEQU_17633, PEQU_17789, PEQU_17793, PEQU_18371, PEQU_18647, PEQU_19412, PEQU_19485, PEQU_19645, PEQU_19935, PEQU_20038, PEQU_20947, PEQU_21426, PEQU_21427, PEQU_23344, PEQU_23727,
PEQU_23959, PEQU_24510, PEQU_25036, PEQU_26063, PEQU_26077, PEQU_26078, PEQU_26387, PEQU_27084, PEQU_27753, PEQU_27761, PEQU_27985, PEQU_28202, PEQU_28828, PEQU_29470, PEQU_29969, PEQU_32517, PEQU_32528, PEQU_32660, PEQU_32777, PEQU_33736, PEQU_33842, PEQU_33887, PEQU_34209, PEQU_34485, PEQU_35917,
PEQU_36327, PEQU_36434, PEQU_37549, PEQU_38674, PEQU_38762, PEQU_39059, PEQU_39560, PEQU_39923, PEQU_41085, PEQU_41185, PEQU_41478, PEQU_42062
